Ubiquinone biosynthesis in Fibrobacter succinogenes sub succinogenes S85

Genome GCF_000024665.1 (Other_Bacteria); 4 of 9 orthologous groups present.

- UbiA, 4-hydroxybenzoate polyprenyltransferase (COG0382; EC 2.5.1.39): FISUC_RS00250 (WP_012819895.1, 321 aa), FISUC_RS09535 (WP_014546572.1, 296 aa)
- UbiD, 3-polyprenyl-4-hydroxybenzoate decarboxylase catalytic subunit (COG0043; EC 4.1.1.98): FISUC_RS03590 (WP_014545486.1, 627 aa)
- UbiX, 3-polyprenyl-4-hydroxybenzoate decarboxylase partner subunit (COG0163; EC 2.5.1.129): FISUC_RS09530 (WP_014546571.1, 188 aa)
- UbiG, 2-polyprenyl-6-hydroxyphenol methylase (COG2227; EC 2.1.1.222): FISUC_RS06935 (WP_015732006.1, 228 aa), FISUC_RS14205 (WP_015732428.1, 278 aa)
Not found in this genome: UbiC (COG3161), UbiH (COG0654), AarF (COG0661), COQ7 (COG2941), COQ4 (COG5031)
